# Protein translocation > endoplasmic reticulum > co-translational insertion system > SRP (signal recognition particle) complex > SRP19 component

Organism: Arabidopsis thaliana
Source: MapMan bin assignment (Mercator4 X4, Ensembl Plants 39)

Genes assigned to this bin (1):
- AT1G48160 (signal recognition particle 19 kDa protein, putative / SRP19)

Identifier: 23.3.1.1.1
Parent bin: Protein translocation > endoplasmic reticulum > co-translational insertion system > SRP (signal recognition particle) complex
